L-proline biosynthesis in Sporolactobacillus shoreae

Class: Amino-acid biosynthesis. Proteins placed by automatic annotation (unreviewed entries).

Sub-pathway: L-glutamate 5-semialdehyde from L-glutamate
Step 1 of 2: glutamate 5-kinase (EC 2.7.2.11). Genes: proB (E4665_16345, A0A4Z0GI01)
  L-glutamate + ATP = L-glutamyl 5-phosphate + ADP [RHEA:14877]
Step 2 of 2: glutamate-5-semialdehyde dehydrogenase (EC 1.2.1.41). Genes: proA (E4665_16340, A0A4Z0GJN1)
  L-glutamate 5-semialdehyde + phosphate + NADP(+) = L-glutamyl 5-phosphate + NADPH + H(+) [RHEA:19541]

Sub-pathway: L-proline from L-glutamate 5-semialdehyde
Step 1 of 1: pyrroline-5-carboxylate reductase (EC 1.5.1.2). Genes: proC (E4665_14950, A0A4Z0GIK9), proC (E4665_04340, A0A4Z0GSL5)
  L-proline + NADP(+) = (S)-1-pyrroline-5-carboxylate + NADPH + 2 H(+) [RHEA:14109]
  L-proline + NAD(+) = (S)-1-pyrroline-5-carboxylate + NADH + 2 H(+) [RHEA:14105]
